Organism: Anaerotignum lactatifermentans DSM 14214. Proteins placed by automatic annotation (unreviewed entries).

Member: cysteine desulfurase (EC 2.8.1.7). Genes: iscS (SAMN02745138_00431, A0A1M6LUB8)
  (sulfur carrier)-H + L-cysteine = (sulfur carrier)-SH + L-alanine [RHEA:43892]

Pathway: iron-sulfur cluster biosynthesis (cofactor biosynthesis) in Anaerotignum lactatifermentans DSM 14214.
